Organism: Mus musculus (translated from human by orthology)

Regulation collected from pathway and interaction resources:
Prkaca (cAMP-dependent protein kinase catalytic subunit alpha) acts on [this gene product] [PhosphoSite; PMID 31040297]
Signalling regulators without a cited paper, each activates [this gene product]: Camkk1, Cdk4, Frk, Rps6ka2, Srpk2 [Wang]; Ephb2, Mapk1 [KEGG]; Tbk1 [PhosphoNetworks, Wang]
Phosphorylation at Thr240 by Prkaca [PhosphoSite]
Binding partners, no direction known: Atp2a1 [KEGG]; Ccnd1 [KEGG]; Ctnnb1 [KEGG]; Dsc1 [KEGG]; Gata4 [KEGG]; Hif1a [KEGG]; Myc [KEGG]; Myh6 [KEGG]; Plb1 [KEGG]; Pln [KEGG]; Rcan1 [KEGG]; Rcn1 [KEGG]; Setd2 [KEGG]; Wnt4 [KEGG]

Target: Ddx25
Identifier: Q9QY15
Protein name: ATP-dependent RNA helicase DDX25